AGORA2 Vibrio parahaemolyticus PCV08 7: Transport, periplasmatic (part 1 of 2)
Organism: Vibrio parahaemolyticus PCV08 7
364 reactions.

reaction | equation | compartment | EC | gene rule | PMID
15DAPtex: 1,5-Diaminopentane diffusion extracellular to periplasm | 1,5-Diaminopentane [extracellular space] <-> 1,5-Diaminopentane [periplasm] | several | - | - | -
CADVtpp: Lysine/Cadaverine antiporter, periplasmatic | 1,5-Diaminopentane [cytosol] + proton [periplasm] + L-lysine [periplasm] <-> 1,5-Diaminopentane [periplasm] + proton [cytosol] + L-lysine [cytosol] | several | - | - | -
LYSt3rpp: L-lysine transport out via proton antiport reversible, periplasmatic | proton [periplasm] + L-lysine [cytosol] <-> proton [cytosol] + L-lysine [periplasm] | several | - | - | -
LYS_Ltex: L-lysine diffusion extracellular to periplasm | L-lysine [extracellular space] <-> L-lysine [periplasm] | several | - | - | -
2DMMQ8tex: 2-Demethylmenaquinone 8 diffusion extracellular to periplasm | 2-Demethylmenaquinone 8 [extracellular space] <-> 2-Demethylmenaquinone 8 [periplasm] | several | - | - | -
2DMMQ8abcpp: 2-Demethylmenaquinone 8 uptake via ABC transporter, periplasmatic | 2-Demethylmenaquinone 8 [periplasm] + ATP [cytosol] + Water [cytosol] -> 2-Demethylmenaquinone 8 [cytosol] + ADP [cytosol] + proton [cytosol] + hydrogenphosphate [cytosol] | several | - | - | -
2HYOXPLACtex: 2-Hydroxyphenylacetate diffusion extracellular to periplasm | 2-Hydroxyphenylacetate [extracellular space] <-> 2-Hydroxyphenylacetate [periplasm] | several | - | - | -
2HYOXPLACt2rpp: 2-Hydroxyphenylacetate transport in via proton symport reversible, periplasmatic | 2-Hydroxyphenylacetate [periplasm] + proton [periplasm] <-> 2-Hydroxyphenylacetate [cytosol] + proton [cytosol] | several | - | - | -
34DHPHEtex: L-dopa diffusion extracellular to periplasm | L-dopa [extracellular space] <-> L-dopa [periplasm] | several | - | - | -
DOPA34DHPHEtpp: L-Dopa/Dopamine antiport, periplasmatic | L-dopa [periplasm] + Dopamine [cytosol] <-> L-dopa [cytosol] + Dopamine [periplasm] | several | - | - | -
DOPAtex: Dopamine diffusion extracellular to periplasm | Dopamine [extracellular space] <-> Dopamine [periplasm] | several | - | - | -
4HPHACtex: 4-hydroxyphenylacetate diffusion extracellular to periplasm | 4-hydroxyphenylacetate [extracellular space] <-> 4-hydroxyphenylacetate [periplasm] | several | - | - | -
HPACt2rpp: hydroxyphenylacetate transport in via proton symporter, periplasmatic | 4-hydroxyphenylacetate [periplasm] + proton [periplasm] <-> 4-hydroxyphenylacetate [cytosol] + proton [cytosol] | several | - | - | -
5ASAtex: 5-aminosalicylic acid (Mesalamine) diffusion extracellular to periplasm | 5-Aminosalicylic Acid (Mesalamine) [extracellular space] <-> 5-Aminosalicylic Acid (Mesalamine) [periplasm] | several | - | - | -
5ASAppp: 5-aminosalicylic acid permease, periplasmatic | 5-Aminosalicylic Acid (Mesalamine) [periplasm] <-> 5-Aminosalicylic Acid (Mesalamine) [cytosol] | several | - | - | -
5FURAtex: 5-Fluorouracil diffusion extracellular to periplasm | 5-Fluorouracil [extracellular space] <-> 5-Fluorouracil [periplasm] | several | - | - | -
5FURAtpp: 5-Fluorouracil transport via Faciliated Diffusion, periplasmatic | 5-Fluorouracil [periplasm] <-> 5-Fluorouracil [cytosol] | several | - | - | -
7A_CZPtex: 7-Aminoclonazepam diffusion extracellular to periplasm | 7-Aminoclonazepam [extracellular space] <-> 7-Aminoclonazepam [periplasm] | several | - | - | -
t7ACZPpp: 7-Aminoclonazepam transport, reversible, hypothetical reaction, periplasmatic | 7-Aminoclonazepam [periplasm] <-> 7-Aminoclonazepam [cytosol] | several | - | - | -
AC5ASAppp: N-Acetyl-5-Aminosalicylic Acid permease, periplasmatic | N-Acetyl-5-Aminosalicylic Acid [cytosol] <-> N-Acetyl-5-Aminosalicylic Acid [periplasm] | several | - | - | -
AC5ASAtex: N-Acetyl-5-Aminosalicylic Acid diffusion extracellular to periplasm | N-Acetyl-5-Aminosalicylic Acid [extracellular space] <-> N-Acetyl-5-Aminosalicylic Acid [periplasm] | several | - | - | -
ACALDtex: acetaldehyde diffusion extracellular to periplasm | Acetaldehyde [extracellular space] <-> Acetaldehyde [periplasm] | several | - | - | -
ACALDtpp: Acetaldehyde Reversible Transport, periplasmatic | Acetaldehyde [periplasm] <-> Acetaldehyde [cytosol] | several | - | - | -
ACGAMtex: N-acetyl-D-glucosamine diffusion extracellular to periplasm | N-acetyl-D-glucosamine [extracellular space] <-> N-acetyl-D-glucosamine [periplasm] | several | - | - | -
ACGAMt2pp: N-acetylglucosamine transport via proton symport irreversible, periplasmatic | N-acetyl-D-glucosamine [periplasm] + proton [periplasm] -> N-acetyl-D-glucosamine [cytosol] + proton [cytosol] | several | - | - | -
ACGAptspp: N-Acetyl-D-glucosamine transport via PEP:Pyr PTS, periplasmatic | N-acetyl-D-glucosamine [periplasm] + Phosphoenolpyruvate [cytosol] -> N-acetyl-D-glucosamine 6-phosphate(2-) [cytosol] + Pyruvate [cytosol] | several | - | - | -
ACISNZDppp: N-Acetylisoniazid permease, periplasmatic | N-Acetylisoniazid [cytosol] <-> N-Acetylisoniazid [periplasm] | several | - | - | -
ACISNZDtex: N-Acetylisoniazid diffusion extracellular to periplasm | N-Acetylisoniazid [extracellular space] <-> N-Acetylisoniazid [periplasm] | several | - | - | -
ACtex: acetate diffusion extracellular to periplasm | Acetate [extracellular space] <-> Acetate [periplasm] | several | - | - | -
ACtrpp: acetate transporter, periplasmatic | Acetate [periplasm] <-> Acetate [cytosol] | several | - | - | -
ADNtex: Adenosine diffusion extracellular to periplasm | Adenosine [extracellular space] <-> Adenosine [periplasm] | several | - | - | -
ADNCNT3tcpp: Adenosine Transport Cnt3, periplasmatic | Adenosine [periplasm] + proton [periplasm] <-> Adenosine [cytosol] + proton [cytosol] | several | - | - | -
ADOCBLtex: Adenosylcobalamin diffusion extracellular to periplasm | Adenosylcobalamin [extracellular space] <-> Adenosylcobalamin [periplasm] | several | - | - | -
ADOCBLabcpp: Adenosylcobalamin transport via ABC system, periplasmatic | Adenosylcobalamin [periplasm] + ATP [cytosol] + Water [cytosol] -> Adenosylcobalamin [cytosol] + ADP [cytosol] + proton [cytosol] + hydrogenphosphate [cytosol] | several | - | - | -
AKGtex: 2-Oxoglutarate diffusion extracellular to periplasm | 2-Oxoglutarate [extracellular space] <-> 2-Oxoglutarate [periplasm] | several | - | - | -
AKGt2rpp: 2-oxoglutarate reversible transport via symport, periplasmatic | 2-Oxoglutarate [periplasm] + proton [periplasm] <-> 2-Oxoglutarate [cytosol] + proton [cytosol] | several | - | - | -
ALAASPtex: L-alanyl-L-aspartate diffusion extracellular to periplasm | L-alanyl-L-aspartate [extracellular space] <-> L-alanyl-L-aspartate [periplasm] | several | - | - | -
ALAASPabcpp: L-alanyl-L-aspartate transport via ABC system, periplasmatic | L-alanyl-L-aspartate [periplasm] + ATP [cytosol] + Water [cytosol] -> ADP [cytosol] + L-alanyl-L-aspartate [cytosol] + proton [cytosol] + hydrogenphosphate [cytosol] | several | - | - | -
ALAGLNtex: L-alanyl-L-glutamine diffusion extracellular to periplasm | L-alanyl-L-glutamine [extracellular space] <-> L-alanyl-L-glutamine [periplasm] | several | - | - | -
ALAGLNabcpp: L-alanyl-L-glutamine transport via ABC system, periplasmatic | L-alanyl-L-glutamine [periplasm] + ATP [cytosol] + Water [cytosol] -> ADP [cytosol] + L-alanyl-L-glutamine [cytosol] + proton [cytosol] + hydrogenphosphate [cytosol] | several | - | - | -
ALAGLUtex: L-alanyl-L-glutamate diffusion extracellular to periplasm | L-alanyl-L-glutamate [extracellular space] <-> L-alanyl-L-glutamate [periplasm] | several | - | - | -
ALAGLUabcpp: L-alanyl-L-glutamate transport via ABC system, periplasmatic | L-alanyl-L-glutamate [periplasm] + ATP [cytosol] + Water [cytosol] -> ADP [cytosol] + L-alanyl-L-glutamate [cytosol] + proton [cytosol] + hydrogenphosphate [cytosol] | several | - | - | -
ALAGLYtex: L-alanylglycine diffusion extracellular to periplasm | L-alanylglycine [extracellular space] <-> L-alanylglycine [periplasm] | several | - | - | -
ALAGLYabcpp: L-alanylglycine transport via ABC system, periplasmatic | L-alanylglycine [periplasm] + ATP [cytosol] + Water [cytosol] -> ADP [cytosol] + L-alanylglycine [cytosol] + proton [cytosol] + hydrogenphosphate [cytosol] | several | - | - | -
ALAHIStex: L-alanyl-L-histidine diffusion extracellular to periplasm | L-alanyl-L-histidine [extracellular space] <-> L-alanyl-L-histidine [periplasm] | several | - | - | -
ALAHISabcpp: L-alanyl-L-histidine transport via ABC system, periplasmatic | L-alanyl-L-histidine [periplasm] + ATP [cytosol] + Water [cytosol] -> ADP [cytosol] + L-alanyl-L-histidine [cytosol] + proton [cytosol] + hydrogenphosphate [cytosol] | several | - | - | -
ALALEUtex: L-alanyl-L-leucine diffusion extracellular to periplasm | L-alanyl-L-leucine [extracellular space] <-> L-alanyl-L-leucine [periplasm] | several | - | - | -
ALALEUabcpp: L-alanyl-L-leucine transport via ABC system, periplasmatic | L-alanyl-L-leucine [periplasm] + ATP [cytosol] + Water [cytosol] -> ADP [cytosol] + L-alanyl-L-leucine [cytosol] + proton [cytosol] + hydrogenphosphate [cytosol] | several | - | - | -
ALATHRtex: L-alanyl-L-threonine diffusion extracellular to periplasm | L-alanyl-L-threonine [extracellular space] <-> L-alanyl-L-threonine [periplasm] | several | - | - | -
ALATHRabcpp: L-alanyl-L-threonine transport via ABC system, periplasmatic | L-alanyl-L-threonine [periplasm] + ATP [cytosol] + Water [cytosol] -> ADP [cytosol] + L-alanyl-L-threonine [cytosol] + proton [cytosol] + hydrogenphosphate [cytosol] | several | - | - | -
ALA_Ltex: L-alanine diffusion extracellular to periplasm | L-alanine [extracellular space] <-> L-alanine [periplasm] | several | - | - | -
ALAt2rpp: L-Alanine Reversible Transport via Proton Symport, periplasmatic | L-alanine [periplasm] + proton [periplasm] <-> L-alanine [cytosol] + proton [cytosol] | several | - | - | -
ANZPtex: 7-Amino Nitrozepam diffusion extracellular to periplasm | 7-Amino Nitrozepam [extracellular space] <-> 7-Amino Nitrozepam [periplasm] | several | - | - | -
tANZPpp: 7-Amino Nitrozepam transport, reversible, hypothetical reaction, periplasmatic | 7-Amino Nitrozepam [periplasm] <-> 7-Amino Nitrozepam [cytosol] | several | - | - | -
ARAB_Dtex: D-Arabinose diffusion extracellular to periplasm | D-Arabinose [extracellular space] <-> D-Arabinose [periplasm] | several | - | - | -
ARABDt2pp: D-Arabinose transport via proton symport, periplasmatic | D-Arabinose [periplasm] + proton [periplasm] <-> D-Arabinose [cytosol] + proton [cytosol] | several | - | - | -
ARAB_Ltex: L-arabinose diffusion extracellular to periplasm | L-arabinose [extracellular space] <-> L-arabinose [periplasm] | several | - | - | -
ARBabcpp: L-arabinose transport via ABC system, periplasmatic | L-arabinose [periplasm] + ATP [cytosol] + Water [cytosol] -> ADP [cytosol] + L-arabinose [cytosol] + proton [cytosol] + hydrogenphosphate [cytosol] | several | 3.6.3.17 | - | -
ARBTtex: Arbutin diffusion extracellular to periplasm | Arbutin [extracellular space] <-> Arbutin [periplasm] | several | - | - | -
ARBTptspp: arbutin transport via PEP:Pyr PTS, periplasmatic | Arbutin [periplasm] + Phosphoenolpyruvate [cytosol] -> Arbutin 6-phosphate [cytosol] + Pyruvate [cytosol] | several | - | - | -
ARG_Ltex: L-arginine diffusion extracellular to periplasm | L-arginine [extracellular space] <-> L-arginine [periplasm] | several | - | - | -
ASP_Ltex: L-aspartate diffusion extracellular to periplasm | L-aspartate [extracellular space] <-> L-aspartate [periplasm] | several | - | - | -
ASPabcpp: L-aspartate transport via ABC system, periplasmatic | L-aspartate [periplasm] + ATP [cytosol] + Water [cytosol] -> ADP [cytosol] + L-aspartate [cytosol] + proton [cytosol] + hydrogenphosphate [cytosol] | several | 3.6.3.21 | - | -
ASPt2_3pp: L-asparate transport via proton symport (3 H), periplasmatic | L-aspartate [periplasm] + 3 proton [periplasm] -> L-aspartate [cytosol] + 3 proton [cytosol] | several | - | - | -
BTNtex: Biotin diffusion extracellular to periplasm | Biotin [extracellular space] <-> Biotin [periplasm] | several | - | - | -
BTNT5rpp: Biotin uptake via permease (reversible), periplasmatic | Biotin [periplasm] <-> Biotin [cytosol] | several | - | - | -
C02528tex: chenodeoxycholate diffusion extracellular to periplasm | chenodeoxycholate [extracellular space] <-> chenodeoxycholate [periplasm] | several | - | - | -
CA2tex: calcium(2+) diffusion extracellular to periplasm | calcium(2+) [extracellular space] <-> calcium(2+) [periplasm] | several | 3.6.3.8 | - | -
CAt4ipp: Calcium transport via proton antiport, irreversible, periplasmatic | calcium(2+) [periplasm] + proton [cytosol] -> calcium(2+) [cytosol] + proton [periplasm] | several | - | - | -
CBL1tex: Cob(I)alamin diffusion extracellular to periplasm | Cob(I)alamin [extracellular space] <-> Cob(I)alamin [periplasm] | several | - | - | -
CBL1abcpp: Cob(1)alamin transport via ABC system, periplasmatic | ATP [cytosol] + Cob(I)alamin [periplasm] + Water [cytosol] -> ADP [cytosol] + Cob(I)alamin [cytosol] + proton [cytosol] + hydrogenphosphate [cytosol] | several | 3.6.3.33 | - | -
CBL2tex: Cob(II)alamin diffusion extracellular to periplasm | Cob(II)alamin [extracellular space] <-> Cob(II)alamin [periplasm] | several | - | - | -
CBL2abcpp: Cob(II)alamin transport via ABC system, periplasmatic | ATP [cytosol] + Cob(II)alamin [periplasm] + Water [cytosol] -> ADP [cytosol] + Cob(II)alamin [cytosol] + proton [cytosol] + hydrogenphosphate [cytosol] | several | - | - | -
CD2abc1pp: cadmium transport out via ABC system, periplasmatic | ATP [cytosol] + Cadmium [cytosol] + Water [cytosol] -> ADP [cytosol] + Cadmium [periplasm] + proton [cytosol] + hydrogenphosphate [cytosol] | several | - | - | -
CD2tex: Cadmium diffusion extracellular to periplasm | Cadmium [extracellular space] <-> Cadmium [periplasm] | several | - | - | -
CELLBtex: cellobiose diffusion extracellular to periplasm | cellobiose [extracellular space] <-> cellobiose [periplasm] | several | - | - | -
CELBptspp: cellobiose transport via PEPPyr PTS, periplasmatic | cellobiose [periplasm] + Phosphoenolpyruvate [cytosol] -> 6-Phospho-beta-D-glucosyl-(1,4)-D-glucose [cytosol] + Pyruvate [cytosol] | several | - | - | -
CGLYtex: L-cysteinylglycine diffusion extracellular to periplasm | L-cysteinylglycine [extracellular space] <-> L-cysteinylglycine [periplasm] | several | - | - | -
CGLYabcpp: L-cysteinylglycine transport via ABC system, periplasmatic | ATP [cytosol] + L-cysteinylglycine [periplasm] + Water [cytosol] -> ADP [cytosol] + L-cysteinylglycine [cytosol] + proton [cytosol] + hydrogenphosphate [cytosol] | several | - | - | -
CHLPHNCLtex: Chloramphenicol diffusion extracellular to periplasm | Chloramphenicol [extracellular space] <-> Chloramphenicol [periplasm] | several | - | - | -
tCAPpp: Chloramphenicol transport, reversible, hypothetical reaction, periplasmatic | Chloramphenicol [periplasm] <-> Chloramphenicol [cytosol] | several | - | - | -
CHOLATEtex: Cholate diffusion extracellular to periplasm | Cholate [extracellular space] <-> Cholate [periplasm] | several | - | - | -
CHOLtex: Choline diffusion extracellular to periplasm | Choline [extracellular space] <-> Choline [periplasm] | several | - | - | -
CHLt2rpp: choline transport via proton symport, reversible, periplasmatic | Choline [periplasm] + proton [periplasm] <-> Choline [cytosol] + proton [cytosol] | several | - | - | -
CITtex: Citrate diffusion extracellular to periplasm | Citrate [extracellular space] <-> Citrate [periplasm] | several | - | - | -
CITt2pp: citrate transport in via proton symport, periplasmatic | Citrate [periplasm] + proton [periplasm] -> Citrate [cytosol] + proton [cytosol] | several | - | - | -
FEDCabcpp: iron (III) dicitrate transport via ABC system, periplasmatic | ATP [cytosol] + 2 Citrate [periplasm] + Fe3+ [periplasm] + Water [cytosol] -> ADP [cytosol] + 2 Citrate [cytosol] + Fe3+ [cytosol] + proton [cytosol] + hydrogenphosphate [cytosol] | several | - | - | -
CLtex: Chloride diffusion extracellular to periplasm | Chloride [extracellular space] <-> Chloride [periplasm] | several | - | - | -
r2137pp: Major Facilitator(MFS) TCDB:2.A.1.14.6, periplasmatic | Chloride [periplasm] <-> Chloride [cytosol] | several | - | - | -
CO2tex: carbon dioxide diffusion extracellular to periplasm | Carbon dioxide [extracellular space] <-> Carbon dioxide [periplasm] | several | - | - | -
CO2tpp: CO2 Transporter via Diffusion, periplasmatic | Carbon dioxide [periplasm] <-> Carbon dioxide [cytosol] | several | - | - | -
COBALT2tex: Co2+ diffusion extracellular to periplasm | Co2+ [extracellular space] <-> Co2+ [periplasm] | several | - | - | -
COBALTt5pp: cobalt transport in/out via permease (no H+), periplasmatic | Co2+ [cytosol] <-> Co2+ [periplasm] | several | - | - | -
CSNtex: cytosine diffusion extracellular to periplasm | cytosine [extracellular space] <-> cytosine [periplasm] | several | - | - | -
CSNt2pp: cytosine transport in via proton symport, periplasmatic | cytosine [periplasm] + proton [periplasm] -> cytosine [cytosol] + proton [cytosol] | several | - | - | -
CU2tex: Cu2+ diffusion extracellular to periplasm | Cu2+ [extracellular space] <-> Cu2+ [periplasm] | several | - | - | -
Cuabcpp: Copper transport via ABC system, periplasmatic | ATP [cytosol] + Cu2+ [periplasm] + Water [cytosol] -> ADP [cytosol] + Cu2+ [cytosol] + proton [cytosol] + hydrogenphosphate [cytosol] | several | - | - | -
Cut1pp: Copper export via ATPase, periplasmatic | ATP [cytosol] + Cu2+ [cytosol] + Water [cytosol] -> ADP [cytosol] + Cu2+ [periplasm] + proton [cytosol] + hydrogenphosphate [cytosol] | several | - | - | -
CYTDtex: Cytidine diffusion extracellular to periplasm | Cytidine [extracellular space] <-> Cytidine [periplasm] | several | - | - | -
CYTDt2rpp: Cytidine Transport in via Proton Symport, Reversible, periplasmatic | Cytidine [periplasm] + proton [periplasm] <-> Cytidine [cytosol] + proton [cytosol] | several | - | - | -
CZPtex: Clonazepam diffusion extracellular to periplasm | Clonazepam [extracellular space] <-> Clonazepam [periplasm] | several | - | - | -
tCZPpp: Clonazepam transport, reversible, hypothetical reaction, periplasmatic | Clonazepam [periplasm] <-> Clonazepam [cytosol] | several | - | - | -
DAD_2tex: 2-deoxyadenosine diffusion extracellular to periplasm | 2-deoxyadenosine [extracellular space] <-> 2-deoxyadenosine [periplasm] | several | - | - | -
DADNt2rpp: deoxyadenosine transport in via proton symport reversible, periplasmatic | 2-deoxyadenosine [periplasm] + proton [periplasm] <-> 2-deoxyadenosine [cytosol] + proton [cytosol] | several | - | - | -
DCHACtex: deoxycholic acid diffusion extracellular to periplasm | deoxycholic acid [extracellular space] <-> deoxycholic acid [periplasm] | several | - | - | -
DCYTtex: Deoxycytidine diffusion extracellular to periplasm | Deoxycytidine [extracellular space] <-> Deoxycytidine [periplasm] | several | - | - | -
DCYTt2rpp: deoxycytidine transport in via proton symport reversible, periplasmatic | Deoxycytidine [periplasm] + proton [periplasm] <-> Deoxycytidine [cytosol] + proton [cytosol] | several | - | - | -
DFDCYTDtex: Gemcitabine diffusion extracellular to periplasm | Gemcitabine [extracellular space] <-> Gemcitabine [periplasm] | several | - | - | -
DFDCYTDDepp: Cytidine Deaminase (Gemcitabine), periplasmatic | Gemcitabine + Water + proton -> 2,2-Difluorodeoxyuridine + Ammonium | periplasm | - | - | -
DFDURItex: 2,2-Difluorodeoxyuridine diffusion extracellular to periplasm | 2,2-Difluorodeoxyuridine [extracellular space] <-> 2,2-Difluorodeoxyuridine [periplasm] | several | - | - | -
DGCHOLtex: glycochenodeoxycholate diffusion extracellular to periplasm | glycochenodeoxycholate [extracellular space] <-> glycochenodeoxycholate [periplasm] | several | - | - | -
DGSNtex: Deoxyguanosine diffusion extracellular to periplasm | Deoxyguanosine [extracellular space] <-> Deoxyguanosine [periplasm] | several | - | - | -
DGSNt2pp: deoxyguanosine transport in via proton symport, periplasmatic | Deoxyguanosine [periplasm] + proton [periplasm] -> Deoxyguanosine [cytosol] + proton [cytosol] | several | - | - | -
DINtex: Deoxyinosine diffusion extracellular to periplasm | Deoxyinosine [extracellular space] <-> Deoxyinosine [periplasm] | several | - | - | -
DINSt2pp: deoxyinosine transport in via proton symport, periplasmatic | Deoxyinosine [periplasm] + proton [periplasm] -> Deoxyinosine [cytosol] + proton [cytosol] | several | - | - | -
DMSOtex: Dimethyl sulfoxide diffusion extracellular to periplasm | Dimethyl sulfoxide [extracellular space] <-> Dimethyl sulfoxide [periplasm] | several | - | - | -
DMStex: Dimethyl sulfide diffusion extracellular to periplasm | Dimethyl sulfide [extracellular space] <-> Dimethyl sulfide [periplasm] | several | - | - | -
DRIBtex: 2-deoxy-D-ribose diffusion extracellular to periplasm | 2-deoxy-D-ribose [extracellular space] <-> 2-deoxy-D-ribose [periplasm] | several | - | - | -
DRIBabcpp: Deoxyribose transport via ABC system, periplasmatic | ATP [cytosol] + 2-deoxy-D-ribose [periplasm] + Water [cytosol] -> ADP [cytosol] + 2-deoxy-D-ribose [cytosol] + proton [cytosol] + hydrogenphosphate [cytosol] | several | - | - | -
DURItex: Deoxyuridine diffusion extracellular to periplasm | Deoxyuridine [extracellular space] <-> Deoxyuridine [periplasm] | several | - | - | -
DURIt2pp: deoxyuridine transport in via proton symport, periplasmatic | Deoxyuridine [periplasm] + proton [periplasm] -> Deoxyuridine [cytosol] + proton [cytosol] | several | - | - | -
ETOHtex: ethanol diffusion extracellular to periplasm | Ethanol [extracellular space] <-> Ethanol [periplasm] | several | - | - | -
ETOHt2rpp: ethanol reversible transport via proton symport, periplasmatic | Ethanol [periplasm] + proton [periplasm] <-> Ethanol [cytosol] + proton [cytosol] | several | - | - | -
FCSNtex: 5-Fluorocytosine diffusion extracellular to periplasm | 5-Fluorocytosine [extracellular space] <-> 5-Fluorocytosine [periplasm] | several | - | - | -
FCSNtpp: 5-fluorocytosine transport via Faciliated Diffusion, periplasmatic | 5-Fluorocytosine [periplasm] <-> 5-Fluorocytosine [cytosol] | several | - | - | -
FE2tex: Fe2+ diffusion extracellular to periplasm | Fe2+ [extracellular space] <-> Fe2+ [periplasm] | several | - | - | -
FE2abcpp: iron (II) transport via ABC system, periplasmatic | ATP [cytosol] + Fe2+ [periplasm] + Water [cytosol] -> ADP [cytosol] + Fe2+ [cytosol] + proton [cytosol] + hydrogenphosphate [cytosol] | several | - | - | -
FE3tex: Fe3+ diffusion extracellular to periplasm | Fe3+ [extracellular space] <-> Fe3+ [periplasm] | several | - | - | -
FE3abcpp: iron (III) transport via ABC system, periplasmatic | ATP [cytosol] + Fe3+ [periplasm] + Water [cytosol] -> ADP [cytosol] + Fe3+ [cytosol] + proton [cytosol] + hydrogenphosphate [cytosol] | several | 3.6.3.30 | - | -
FORtex: Formate diffusion extracellular to periplasm | Formate [extracellular space] <-> Formate [periplasm] | several | - | - | -
FORt2rpp: formate transport in via proton symport, periplasmatic | Formate [periplasm] + proton [periplasm] <-> Formate [cytosol] + proton [cytosol] | several | - | - | -
FRUtex: D-Fructose diffusion extracellular to periplasm | D-Fructose [extracellular space] <-> D-Fructose [periplasm] | several | - | - | -
FRUptspp: D-fructose transport via PEP:Pyr PTS, periplasmatic | D-Fructose [periplasm] + Phosphoenolpyruvate [cytosol] -> D-Fructose 1-phosphate [cytosol] + Pyruvate [cytosol] | several | - | - | -
FUC1P_Ltex: L-Fucose 1-phosphate diffusion extracellular to periplasm | L-Fucose 1-phosphate [extracellular space] <-> L-Fucose 1-phosphate [periplasm] | several | - | - | -
F1PPtpp: Fucose 1-phosphate transport via phosphate antiport, periplasmatic | L-Fucose 1-phosphate [periplasm] + 2 hydrogenphosphate [cytosol] <-> L-Fucose 1-phosphate [cytosol] + 2 hydrogenphosphate [periplasm] | several | - | - | -
FUMtex: Fumarate diffusion extracellular to periplasm | Fumarate [extracellular space] <-> Fumarate [periplasm] | several | - | - | -
FUMt2pp: fumarate irreversible transport via symport, periplasmatic | Fumarate [periplasm] + proton [periplasm] -> Fumarate [cytosol] + proton [cytosol] | several | - | - | -
G6Ptex: D-Glucose 6-phosphate diffusion extracellular to periplasm | D-Glucose 6-phosphate [extracellular space] <-> D-Glucose 6-phosphate [periplasm] | several | - | - | -
G6Pt6_2pp: Glucose-6-phosphate transport via phosphate antiport, periplasmatic | D-Glucose 6-phosphate [periplasm] + 2 hydrogenphosphate [cytosol] -> D-Glucose 6-phosphate [cytosol] + 2 hydrogenphosphate [periplasm] | several | - | - | -
GALTtex: galactitol diffusion extracellular to periplasm | galactitol [extracellular space] <-> galactitol [periplasm] | several | - | - | -
GALTptspp: Galactitol transport via PEP:Pyr PTS, periplasmatic | galactitol [periplasm] + Phosphoenolpyruvate [cytosol] -> Galactitol 1-phosphate [cytosol] + Pyruvate [cytosol] | several | - | - | -
GALtex: D-Galactose diffusion extracellular to periplasm | D-Galactose [extracellular space] <-> D-Galactose [periplasm] | several | - | - | -
GALabcpp: D-galactose transport via ABC system, periplasmatic | ATP [cytosol] + D-Galactose [periplasm] + Water [cytosol] -> ADP [cytosol] + D-Galactose [cytosol] + proton [cytosol] + hydrogenphosphate [cytosol] | several | 3.6.3.17 | - | -
GALt1rpp: Galactose Transport (Uniport), periplasmatic | D-Galactose [periplasm] <-> D-Galactose [cytosol] | several | - | - | -
GAMtex: D-Glucosamine diffusion extracellular to periplasm | D-Glucosamine [extracellular space] <-> D-Glucosamine [periplasm] | several | - | - | -
GAMptspp: D-glucosamine transport via PEP:Pyr PTS, periplasmatic | D-Glucosamine [periplasm] + Phosphoenolpyruvate [cytosol] -> D-Glucosamine 6-phosphate [cytosol] + Pyruvate [cytosol] | several | - | - | -
GCHOLAtex: Glycocholate diffusion extracellular to periplasm | glycocholate [extracellular space] <-> glycocholate [periplasm] | several | - | - | -
GLCNtex: D-gluconate diffusion extracellular to periplasm | D-gluconate [extracellular space] <-> D-gluconate [periplasm] | several | - | - | -
GLCNt2rpp: D-gluconate transport via proton symport, reversible, periplasmatic | D-gluconate [periplasm] + proton [periplasm] <-> D-gluconate [cytosol] + proton [cytosol] | several | - | - | -
GLC_Dtex: D-glucose diffusion extracellular to periplasm | D-glucose [extracellular space] <-> D-glucose [periplasm] | several | - | - | -
GLCabcpp: D-glucose transport via ABC system, periplasmatic | ATP [cytosol] + D-glucose [periplasm] + Water [cytosol] -> ADP [cytosol] + D-glucose [cytosol] + proton [cytosol] + hydrogenphosphate [cytosol] | several | 3.6.3.17 | - | -
GLCptspp: D-glucose transport via PEP:Pyr PTS, periplasmatic | D-glucose [periplasm] + Phosphoenolpyruvate [cytosol] -> D-Glucose 6-phosphate [cytosol] + Pyruvate [cytosol] | several | - | - | -
GLU_Ltex: L-glutamate diffusion extracellular to periplasm | L-glutamate [extracellular space] <-> L-glutamate [periplasm] | several | - | - | -
GLUabcpp: L-glutamate transport via ABC system, periplasmatic | ATP [cytosol] + L-glutamate [periplasm] + Water [cytosol] -> ADP [cytosol] + L-glutamate [cytosol] + proton [cytosol] + hydrogenphosphate [cytosol] | several | 3.6.3.21 | - | -
GLUt2rpp: L-glutamate transport via proton symport, reversible, periplasmatic | L-glutamate [periplasm] + proton [periplasm] <-> L-glutamate [cytosol] + proton [cytosol] | several | - | - | -
r1144pp: Major Facilitator (Mfs) Tcdb:2.A.18.6.3, periplasmatic | L-glutamate [periplasm] + Sodium [periplasm] -> L-glutamate [cytosol] + Sodium [cytosol] | several | - | - | -
GLYASNtex: Glycyl-L-asparagine diffusion extracellular to periplasm | Glycyl-L-asparagine [extracellular space] <-> Glycyl-L-asparagine [periplasm] | several | - | - | -
GLYASNabcpp: Glycyl-L-asparagine transport via ABC system, periplasmatic | ATP [cytosol] + Glycyl-L-asparagine [periplasm] + Water [cytosol] -> ADP [cytosol] + Glycyl-L-asparagine [cytosol] + proton [cytosol] + hydrogenphosphate [cytosol] | several | - | - | -
GLYASPtex: Glycyl-L-aspartate diffusion extracellular to periplasm | Glycyl-L-aspartate [extracellular space] <-> Glycyl-L-aspartate [periplasm] | several | - | - | -
GLYASPabcpp: Glycyl-L-aspartate transport via ABC system, periplasmatic | ATP [cytosol] + Glycyl-L-aspartate [periplasm] + Water [cytosol] -> ADP [cytosol] + Glycyl-L-aspartate [cytosol] + proton [cytosol] + hydrogenphosphate [cytosol] | several | - | - | -
GLYBtex: glycine betaine diffusion extracellular to periplasm | glycine betaine [extracellular space] <-> glycine betaine [periplasm] | several | - | - | -
GLYBabcpp: Glycine betaine transport via ABC system, periplasmatic | ATP [cytosol] + glycine betaine [periplasm] + Water [cytosol] -> ADP [cytosol] + glycine betaine [cytosol] + proton [cytosol] + hydrogenphosphate [cytosol] | several | - | - | -
GLYC3Ptex: Glycerol 3-phosphate diffusion extracellular to periplasm | Glycerol 3-phosphate [extracellular space] <-> Glycerol 3-phosphate [periplasm] | several | - | - | -
GLYC3Ptipp: glycerol-3-phosphate transport in via proton symport irreversible, periplasmatic | Glycerol 3-phosphate [periplasm] + proton [periplasm] -> Glycerol 3-phosphate [cytosol] + proton [cytosol] | several | - | - | -
GLYCYStex: Gly-Cys diffusion extracellular to periplasm | Gly-Cys [extracellular space] <-> Gly-Cys [periplasm] | several | - | - | -
GLYCYSabcpp: Gly-Cys ABC transporter, periplasmatic | ATP [cytosol] + Gly-Cys [periplasm] + Water [cytosol] -> ADP [cytosol] + Gly-Cys [cytosol] + proton [cytosol] + hydrogenphosphate [cytosol] | several | - | - | -
GLYCtex: Glycerol diffusion extracellular to periplasm | Glycerol [extracellular space] <-> Glycerol [periplasm] | several | - | - | -
GLYCtpp: Glycerol Transport via Channel, periplasmatic | Glycerol [cytosol] <-> Glycerol [periplasm] | several | - | - | -
GLYGLNtex: Glycyl-L-glutamine diffusion extracellular to periplasm | Glycyl-L-glutamine [extracellular space] <-> Glycyl-L-glutamine [periplasm] | several | - | - | -
GLYGLNabcpp: Glycyl-L-glutamine transport via ABC system, periplasmatic | ATP [cytosol] + Glycyl-L-glutamine [periplasm] + Water [cytosol] -> ADP [cytosol] + Glycyl-L-glutamine [cytosol] + proton [cytosol] + hydrogenphosphate [cytosol] | several | - | - | -
GLYGLUtex: Glycyl-L-glutamate diffusion extracellular to periplasm | Glycyl-L-glutamate [extracellular space] <-> Glycyl-L-glutamate [periplasm] | several | - | - | -
GLYGLUabcpp: Glycyl-L-glutamate transport via ABC system, periplasmatic | ATP [cytosol] + Glycyl-L-glutamate [periplasm] + Water [cytosol] -> ADP [cytosol] + Glycyl-L-glutamate [cytosol] + proton [cytosol] + hydrogenphosphate [cytosol] | several | - | - | -
GLYLEUtex: Glycylleucine diffusion extracellular to periplasm | Glycylleucine [extracellular space] <-> Glycylleucine [periplasm] | several | - | - | -
GLYLEUPEPT1tcpp: Transport of Glycylleucine by the Apical Pept1 Amino Acid Transporters, periplasmatic | Glycylleucine [periplasm] + proton [periplasm] -> Glycylleucine [cytosol] + proton [cytosol] | several | - | - | -
GLYMETtex: Glycyl-L-methionine diffusion extracellular to periplasm | Glycyl-L-methionine [extracellular space] <-> Glycyl-L-methionine [periplasm] | several | - | - | -
GLYMETabcpp: Glycyl-L-methionine transport via ABC system, periplasmatic | ATP [cytosol] + Glycyl-L-methionine [periplasm] + Water [cytosol] -> ADP [cytosol] + Glycyl-L-methionine [cytosol] + proton [cytosol] + hydrogenphosphate [cytosol] | several | - | - | -
GLYPHEtex: Glycylphenylalanine diffusion extracellular to periplasm | Glycylphenylalanine [extracellular space] <-> Glycylphenylalanine [periplasm] | several | - | - | -
GLYPHEabcpp: Glycyl-L-phenylalanine transport via ABC system, periplasmatic | ATP [cytosol] + Glycylphenylalanine [periplasm] + Water [cytosol] -> ADP [cytosol] + Glycylphenylalanine [cytosol] + proton [cytosol] + hydrogenphosphate [cytosol] | several | - | - | -